Pathway: Dioxin degradation - Mycobacterium branderi
KEGG pathway mbrd00621
Organism: Mycobacterium branderi (Prokaryotes > Bacteria > Actinomycetota > Mycobacterium)
The steps and any description are KEGG's general ones. This genome's genes are matched to them by orthology.
Class: Metabolism > Xenobiotics biodegradation and metabolism

Reactions
  cis-2,3-Dihydro-2,3-dihydroxybiphenyl => Biphenyl-2,3-diol. cis-2,3-Dihydro-2,3-dihydroxybiphenyl + NAD+ <=> Biphenyl-2,3-diol + NADH + H+ (R05239, EC 1.3.1.56). Catalysed by cis-2,3-dihydrobiphenyl-2,3-diol dehydrogenase: hcaB (MBRA_22550).
  cis-2,3-Dihydro-2,3-dihydroxy-4'-chlorobiphenyl => 2,3-Dihydroxy-4'-chlorobiphenyl. cis-2,3-Dihydro-2,3-dihydroxy-4'-chlorobiphenyl + NAD+ <=> 2,3-Dihydroxy-4'-chlorobiphenyl + NADH + H+ (R05241, EC 1.3.1.56). Catalysed by cis-2,3-dihydrobiphenyl-2,3-diol dehydrogenase: hcaB.
  2-Hydroxy-2,4-pentadienoate => 4-Hydroxy-2-oxopentanoate. 2-Hydroxy-2,4-pentadienoate + H2O <=> 4-Hydroxy-2-oxopentanoate (R02601, EC 4.2.1.80). Catalysed by 2-keto-4-pentenoate hydratase: MBRA_01280, MBRA_20370, MBRA_21140.
  4-Hydroxy-2-oxopentanoate => Pyruvate + Acetaldehyde. Acetaldehyde + Pyruvate <=> 4-Hydroxy-2-oxopentanoate (R00750, EC 4.1.3.39). Catalysed by 4-hydroxy 2-oxovalerate aldolase: mhpE (MBRA_01260), MBRA_20390.
  Acetaldehyde => Acetyl-CoA. Acetaldehyde + CoA + NAD+ <=> Acetyl-CoA + NADH + H+ (R00228, EC 1.2.1.10). Catalysed by acetaldehyde dehydrogenase: MBRA_01270, mhpF (MBRA_20380).
